AMP biosynthesis via de novo pathway in Leptonychotes weddellii

Class: Purine metabolism. Proteins placed by automatic annotation (unreviewed entries).

Sub-pathway: AMP from IMP
Step 1 of 2: adenylosuccinate synthase (EC 6.3.4.4). Genes: ADSS (A0A2U3YRI4), ADSS2 (A0A7F8PV69), ADSS1 (A0A7F8R894)
  IMP + L-aspartate + GTP = N(6)-(1,2-dicarboxyethyl)-AMP + GDP + phosphate + 2 H(+) [RHEA:15753]
Step 2 of 2: adenylosuccinate lyase (EC 4.3.2.2). Genes: ADSL (A0A7F8QGB0)
  N(6)-(1,2-dicarboxyethyl)-AMP = fumarate + AMP [RHEA:16853]
  (2S)-2-[5-amino-1-(5-phospho-beta-D-ribosyl)imidazole-4-carboxamido]succinate = 5-amino-1-(5-phospho-beta-D-ribosyl)imidazole-4-carboxamide + fumarate [RHEA:23920]
